# Protein modification > phosphorylation > TKL protein kinase superfamily > protein kinase (LRR-IX)

Organism: Vaccinium macrocarpon
Source: MapMan bin assignment (PLAZA 5.0)

Genes assigned to this bin (7):
vmacro00558 vmacro02800 vmacro03958 vmacro07469 vmacro14712 vmacro15576 vmacro23216

Identifier: 18.4.1.9
Parent bin: Protein modification > phosphorylation > TKL protein kinase superfamily
